# Multi-process regulation > Rop-GTPase regulatory system > ROP GTPase effector activities

Organism: Trifolium pratense
Source: MapMan bin assignment (PLAZA 5.0)

Multi-process regulation > Rop-GTPase regulatory system > ROP GTPase effector activities > GTPase effector (RIP) (6):
- TPR.G2981
- TPR.G26614
- TPR.G30249
- TPR.G22987
- TPR.G36910
- TPR.G16563

Multi-process regulation > Rop-GTPase regulatory system > ROP GTPase effector activities > GTPase effector (RIC) (9):
TPR.G35716, TPR.G25164, TPR.G5461, TPR.G36544, TPR.G9211, TPR.G10075, TPR.G30349, TPR.G2917, TPR.G10804

Multi-process regulation > Rop-GTPase regulatory system > ROP GTPase effector activities > GTPase effector (BDR) (13):
TPR.G12396, TPR.G16279, TPR.G19360, TPR.G23530, TPR.G27096, TPR.G28680, TPR.G29752, TPR.G33699, TPR.G33712, TPR.G3628, TPR.G3747, TPR.G3893, TPR.G8045

Identifier: 27.4.5
Parent bin: Multi-process regulation > Rop-GTPase regulatory system
Child terms with annotated genes: Multi-process regulation > Rop-GTPase regulatory system > ROP GTPase effector activities > GTPase effector (RIP) (6); Multi-process regulation > Rop-GTPase regulatory system > ROP GTPase effector activities > GTPase effector (RIC) (9); Multi-process regulation > Rop-GTPase regulatory system > ROP GTPase effector activities > GTPase effector (BDR) (13)
